# Glycosaminoglycan degradation - Heterocephalus glaber (naked mole-rat)
KEGG pathway hgl00531
Organism: Heterocephalus glaber (naked mole-rat) (Eukaryotes > Animals > Mammals > Rodents)
Projected from a reference pathway through KEGG orthologs, so not all of it need apply to this organism.
Class: Metabolism > Glycan biosynthesis and metabolism

Heparan sulfate degradation (module M00078, complete in this genome)
(1) Heparan sulfate <=> (GlcA)2 (GlcN)1 (GlcNAc)1 (LIdoA)1 (S)4. Heparan sulfate + H2O <=> Heparan sulfate + G13034 (R07811, EC 3.2.1.166, 3.2.1.-). Catalysed by heparanase: Hpse (101721140); heparanase 2: Hpse2 (101712098).
(2) (GlcA)2 (GlcN)1 (GlcNAc)1 (LIdoA)1 (S)4 => (GlcA)2 (GlcN)1 (GlcNAc)1 (LIdoA)1 (S)3. G13034 + H2O <=> G13035 + Sulfate (R07812, EC 3.1.6.13). Catalysed by iduronate 2-sulfatase: Ids (101710577).
(3) (GlcA)2 (GlcN)1 (GlcNAc)1 (LIdoA)1 (S)3 => (GlcA)2 (GlcN)1 (GlcNAc)1 (S)3. G13035 + H2O <=> G13036 + L-Iduronic acid (R07813, EC 3.2.1.76). Catalysed by L-iduronidase: Idua (101725783).
(4) (GlcA)2 (GlcN)1 (GlcNAc)1 (S)3 => (GlcA)2 (GlcN)1 (GlcNAc)1 (S)2. G13036 + H2O <=> G13037 + Sulfate (R07814, EC 3.10.1.1). Catalysed by N-sulfoglucosamine sulfohydrolase: Sgsh (101720611).
(5) (GlcA)2 (GlcN)1 (GlcNAc)1 (S)2 => (GlcA)2 (GlcNAc)2 (S)2. Acetyl-CoA + G13037 <=> CoA + G13038 (R07815, EC 2.3.1.78). Catalysed by heparan-alpha-glucosaminide N-acetyltransferase: Hgsnat (101698026).
(6) (GlcA)2 (GlcNAc)2 (S)2 => (GlcA)2 (GlcNAc)1 (S)2. G13038 + H2O <=> G13039 + N-Acetyl-D-glucosamine (R07816, EC 3.2.1.50). Catalysed by alpha-N-acetylglucosaminidase: Naglu (101723414).
(7) (GlcA)2 (GlcNAc)1 (S)2 => (GlcA)2 (GlcNAc)1 (S)1. Reaction R07817. No gene is listed for this step.
(8) (GlcA)2 (GlcNAc)1 (S)1 => (GlcA)1 (GlcNAc)1 (S)1. G13040 + H2O <=> G09660 + D-Glucuronate (R07818, EC 3.2.1.31). Catalysed by beta-glucuronidase: Gusb (101709573).
(9) (GlcA)1 (GlcNAc)1 (S)1 => (GlcA)1 (GlcNAc)1. G09660 + H2O <=> G02632 + Sulfate (R07819, EC 3.1.6.14). Catalysed by N-acetylglucosamine-6-sulfatase: Gns (101710393).

Keratan sulfate degradation (module M00079, complete in this genome)
(1) Keratan sulfate => (Gal)2 (GlcNAc)2 (S)3. Reaction R07805. No gene is listed for this step.
(2) (Gal)2 (GlcNAc)2 (S)3 => (Gal)2 (GlcNAc)2 (S)2. G01945 + H2O <=> G01977 + Sulfate (R07806, EC 3.1.6.4). Catalysed by N-acetylgalactosamine-6-sulfatase: Galns (101712119).
(3) (Gal)2 (GlcNAc)2 (S)2 => (Gal)1 (GlcNAc)2 (S)2. G01977 + H2O <=> G13073 + D-Galactose (R07807, EC 3.2.1.23). Catalysed by beta-galactosidase: Glb1 (101712908).
(4) (Gal)1 (GlcNAc)2 (S)2 => (Gal)1 (GlcNAc)2 (S)1. G13073 + H2O <=> G13074 + Sulfate (R07808, EC 3.1.6.14). Catalysed by N-acetylglucosamine-6-sulfatase: Gns.
(5) (Gal)1 (GlcNAc)2 (S)1 => (Gal)1 (GlcNAc)1 (S)1. G13074 + H2O <=> G01391 + N-Acetyl-D-glucosamine (R07809, EC 3.2.1.52). Catalysed by hexosaminidase: Hexb (101713145), Hexa (101718368).
- Alternative to steps 4-5: (Gal)1 (GlcNAc)2 (S)2 => (Gal)1 (GlcNAc)1 (S)1. G13073 + H2O <=> G01391 + N-Acetyl-D-glucosamine 6-sulfate (R07810, EC 3.2.1.52). Catalysed by hexosaminidase: Hexb, Hexa.

Dermatan sulfate degradation (module M00076, complete in this genome)
(1) Dermatan sulfate => (GalNAc)2 (GlcA)1 (LIdoA)1 (S)3. Reaction R07820. No gene is listed for this step.
(2) (GalNAc)2 (GlcA)1 (LIdoA)1 (S)3 => (GalNAc)2 (GlcA)1 (LIdoA)1 (S)2. G13041 + H2O <=> G13042 + Sulfate (R07821, EC 3.1.6.13). Catalysed by iduronate 2-sulfatase: Ids.
(3) (GalNAc)2 (GlcA)1 (LIdoA)1 (S)2 => (GalNAc)2 (GlcA)1 (S)2. G13042 + H2O <=> G12336 + L-Iduronic acid (R07822, EC 3.2.1.76). Catalysed by L-iduronidase: Idua.
(4) (GalNAc)2 (GlcA)1 (S)2 => (GalNAc)2 (GlcA)1 (S)1. G12336 + H2O <=> G13043 + Sulfate (R07823, EC 3.1.6.12). Catalysed by arylsulfatase B: Arsb (101719731).
(5) (GalNAc)2 (GlcA)1 (S)1 => DWA-2. G13043 + H2O <=> DWA-2 + N-Acetylgalactosamine (R07824, EC 3.2.1.35). Catalysed by hyaluronoglucosaminidase: Hyal1 (101701149), Hyal3 (101701738), Hyal2 (101709759), Hyal4 (101723286), 101723647, Spam1 (101700218).

Further reactions
- (GalNAc)2 (GlcA)1 (S)2 => DWA-2. G12336 + H2O <=> DWA-2 + N-Acetylgalactosamine 4-sulfate (R07825, EC 3.2.1.35). Catalysed by hyaluronoglucosaminidase: Hyal1, Hyal3, Hyal2, Hyal4, 101723647, Spam1.
- Hyaluronic acid => (GlcA)2 (GlcNAc)2. Hyaluronic acid + H2O <=> Hyaluronic acid + G00526 (R10905, EC 3.2.1.35). Catalysed by hyaluronoglucosaminidase: Hyal1, Hyal3, Hyal2, Hyal4, 101723647, Spam1.
- (GlcA)2 (GlcNAc)2 => (GlcA)1 (GlcNAc)2. G00526 + H2O <=> G00711 + D-Glucuronate (R10830, EC 3.2.1.31). Catalysed by beta-glucuronidase: Gusb.

Compounds on the reference map, across all species
Dermatan sulfate; Keratan sulfate; Chondroitin 4-sulfate; Heparan sulfate; (GlcA)2 (GlcNAc)2; (GlcA)1 (GlcNAc)2; DWA-2; (Gal)1 (GlcNAc)1 (S)1; (Gal)2 (GlcNAc)2 (S)3; (Gal)2 (GlcNAc)2 (S)2; (GlcA)1 (GlcNAc)1; (GlcA)1 (GlcNAc)1 (S)1; (GlcA)1 (GlcNAc)1; Hyaluronic acid; (GalNAc)2 (GlcA)1 (S)2; (GlcA)2 (GlcN)1 (GlcNAc)1 (LIdoA)1 (S)4; (GlcA)2 (GlcN)1 (GlcNAc)1 (LIdoA)1 (S)3; (GlcA)2 (GlcN)1 (GlcNAc)1 (S)3; (GlcA)2 (GlcN)1 (GlcNAc)1 (S)2; (GlcA)2 (GlcNAc)2 (S)2; (GlcA)2 (GlcNAc)1 (S)2; (GlcA)2 (GlcNAc)1 (S)1; (GalNAc)2 (GlcA)1 (LIdoA)1 (S)3; (GalNAc)2 (GlcA)1 (LIdoA)1 (S)2; (GalNAc)2 (GlcA)1 (S)1; (Gal)1 (GlcNAc)2 (S)2; (Gal)1 (GlcNAc)2 (S)1

Modules complete in this genome
- Dermatan sulfate degradation (M00076)
- Chondroitin sulfate degradation (M00077)
- Heparan sulfate degradation (M00078)
- Keratan sulfate degradation (M00079)

Related pathways
- Glycosaminoglycan biosynthesis - chondroitin sulfate / dermatan sulfate; Glycosaminoglycan biosynthesis - keratan sulfate; Glycosaminoglycan biosynthesis - heparan sulfate / heparin
